Organism: Roseitalea porphyridii. Proteins placed by automatic annotation (unreviewed entries).

Sub-pathway: phenylpyruvate from prephenate
Step 1 of 1: prephenate dehydratase (EC 4.2.1.51). Genes: E0E05_03385 (A0A4P6UZQ4)
  prephenate + H(+) = 3-phenylpyruvate + CO2 + H2O [RHEA:21648]

Pathway: L-phenylalanine biosynthesis (amino-acid biosynthesis) in Roseitalea porphyridii.
